Pentose phosphate pathway in Paracoccus alkanivorans

Class: Carbohydrate degradation. Proteins placed by automatic annotation (unreviewed entries).

Sub-pathway: D-ribose 5-phosphate from D-ribulose 5-phosphate (non-oxidative stage)
Step 1 of 1: ribose-5-phosphate isomerase (EC 5.3.1.6). Genes: rpiA (C9E81_13075, A0A3M0MCG6)
  aldehydo-D-ribose 5-phosphate = D-ribulose 5-phosphate [RHEA:14657]

Sub-pathway: D-glyceraldehyde 3-phosphate and beta-D-fructose 6-phosphate from D-ribose 5-phosphate and D-xylulose 5-phosphate (non-oxidative stage)
Step 2 of 3: transaldolase (EC 2.2.1.2). Genes: fsa (C9E81_12115, A0A3M0MES4)
  D-sedoheptulose 7-phosphate + D-glyceraldehyde 3-phosphate = D-erythrose 4-phosphate + beta-D-fructose 6-phosphate [RHEA:17053]

Sub-pathway: D-ribulose 5-phosphate from D-glucose 6-phosphate (oxidative stage)
Step 1 of 3: glucose-6-phosphate dehydrogenase (NADP(+)) (EC 1.1.1.49); glucose-6-phosphate dehydrogenase [NAD(P)(+)] (EC 1.1.1.363). Genes: zwf (C9E81_08040, A0A3M0MFY0)
  D-glucose 6-phosphate + NADP(+) = 6-phospho-D-glucono-1,5-lactone + NADPH + H(+) [RHEA:15841]
Step 2 of 3: 6-phosphogluconolactonase (EC 3.1.1.31). Genes: pgl (C9E81_08035, A0A3M0MGQ3)
  6-phospho-D-glucono-1,5-lactone + H2O = 6-phospho-D-gluconate + H(+) [RHEA:12556]
Step 3 of 3: phosphogluconate dehydrogenase (NADP(+)-dependent, decarboxylating) (EC 1.1.1.44). Genes: C9E81_18195 (A0A3M0MBN0)
  6-phospho-D-gluconate + NADP(+) = D-ribulose 5-phosphate + CO2 + NADPH [RHEA:10116]
